Glycerophospholipid metabolism in Winslowiella iniecta

Class: Membrane lipid metabolism. Proteins placed by automatic annotation (unreviewed entries).

Member: glycerol-3-phosphate dehydrogenase [NAD(P)(+)] (EC 1.1.1.94); glycerol-3-phosphate dehydrogenase (NAD(+)) (EC 1.1.1.8). Genes: gpsA (NG42_18140, A0A0L7SYF0)
  sn-glycerol 3-phosphate + NAD(+) = dihydroxyacetone phosphate + NADH + H(+) [RHEA:11092]
  sn-glycerol 3-phosphate + NADP(+) = dihydroxyacetone phosphate + NADPH + H(+) [RHEA:11096]
